Organism: Velocimicrobium porci. Proteins placed by automatic annotation (unreviewed entries).

Sub-pathway: L-serine from 3-phospho-D-glycerate
Step 1 of 3: phosphoglycerate dehydrogenase (EC 1.1.1.95); 2-oxoglutarate reductase (EC 1.1.1.399). Genes: FYJ58_00365 (A0A6L5XV22)
  (2R)-3-phosphoglycerate + NAD(+) = 3-phosphooxypyruvate + NADH + H(+) [RHEA:12641]
  (R)-2-hydroxyglutarate + NAD(+) = 2-oxoglutarate + NADH + H(+) [RHEA:49612]
Step 2 of 3: phosphoserine transaminase (EC 2.6.1.52). Genes: serC (FYJ58_00370, A0A6L5XVD4)
  O-phospho-L-serine + 2-oxoglutarate = 3-phosphooxypyruvate + L-glutamate [RHEA:14329]
  4-(phosphooxy)-L-threonine + 2-oxoglutarate = (R)-3-hydroxy-2-oxo-4-phosphooxybutanoate + L-glutamate [RHEA:16573]

Pathway: L-serine biosynthesis (amino-acid biosynthesis) in Velocimicrobium porci.
